Organism: Solanum lycopersicum
Source: MapMan bin assignment (PLAZA 5.0)

Component SNAPC1 (1):
LOC101266838

Component SNAPC3/SRD2 (1):
- Solyc10g009000.4

Component SNAPC4 (1):
LOC101267796

MapMan bin: RNA biosynthesis > RNA polymerase II-dependent transcription > transcription initiation > SNAP snRNA transcription factor complex
Identifier: 15.3.3.7
Parent bin: RNA biosynthesis > RNA polymerase II-dependent transcription > transcription initiation
Child terms with annotated genes: RNA biosynthesis > RNA polymerase II-dependent transcription > transcription initiation > SNAP snRNA transcription factor complex > component SNAPC1 (1); RNA biosynthesis > RNA polymerase II-dependent transcription > transcription initiation > SNAP snRNA transcription factor complex > component SNAPC3/SRD2 (1); RNA biosynthesis > RNA polymerase II-dependent transcription > transcription initiation > SNAP snRNA transcription factor complex > component SNAPC4 (1)
